RNA polymerase - Clostridium saccharolyticum WM1
KEGG pathway csh03020
Organism: Clostridium saccharolyticum WM1 (Prokaryotes > Bacteria > Clostridia > Lacrimispora)
The steps and any description are KEGG's general ones. This genome's genes are matched to them by orthology.
Class: Genetic Information Processing > Transcription

Genes:
Closa_3785: DNA-directed RNA polymerase, beta subunit [K03043; EC 2.7.7.6]
Closa_3784: DNA-directed RNA polymerase, beta' subunit [K03046; EC 2.7.7.6]
Closa_3738: DNA-directed RNA polymerase, alpha subunit [K03040; EC 2.7.7.6]
Closa_1948: DNA-directed RNA polymerase, omega subunit [K03060; EC 2.7.7.6]
